Organism: Utricularia gibba
Source: MapMan bin assignment (PLAZA 5.0)

Genes assigned to this bin (1):
- unitig_62.g23539

MapMan bin: Vesicle trafficking > post-Golgi trafficking > clathrin coated vesicle (CCV) machinery > AP-2 cargo adaptor complex > large subunit beta (AP1/2B)
Identifier: 22.3.1.3.2
Parent bin: Vesicle trafficking > post-Golgi trafficking > clathrin coated vesicle (CCV) machinery > AP-2 cargo adaptor complex
